Protein homeostasis > ubiquitin-proteasome system > 26S proteasome > 20S core particle > assembly > PAC1-PAC2 assembly chaperone complex
Solanum tuberosum, MapMan bin assignment (Mercator4 v7, UniTato)

Identifier: 19.2.5.1.3.1
Parent bin: Protein homeostasis > ubiquitin-proteasome system > 26S proteasome > 20S core particle > assembly
Child terms with annotated genes: Protein homeostasis > ubiquitin-proteasome system > 26S proteasome > 20S core particle > assembly > PAC1-PAC2 assembly chaperone complex > component *(PBAC1) (1); Protein homeostasis > ubiquitin-proteasome system > 26S proteasome > 20S core particle > assembly > PAC1-PAC2 assembly chaperone complex > component *(PBAC2) (1); Protein homeostasis > ubiquitin-proteasome system > 26S proteasome > 20S core particle > assembly > PAC1-PAC2 assembly chaperone complex > associated component *(PBAC5) (1)

Protein homeostasis > ubiquitin-proteasome system > 26S proteasome > 20S core particle > assembly > PAC1-PAC2 assembly chaperone complex > component *(PBAC1) (1):
Soltu.DM.05G001980

Protein homeostasis > ubiquitin-proteasome system > 26S proteasome > 20S core particle > assembly > PAC1-PAC2 assembly chaperone complex > component *(PBAC2) (1):
Soltu.DM.01G048770

Protein homeostasis > ubiquitin-proteasome system > 26S proteasome > 20S core particle > assembly > PAC1-PAC2 assembly chaperone complex > associated component *(PBAC5) (1):
- Soltu.DM.07G014930
